Alternate Carbon Metabolism in Desulfosporosinus acididurans M1
Subsystem of EMBL GEMs Desulfosporosinus acididurans M1, a genome-scale metabolic model of Desulfosporosinus acididurans M1. It holds 70 reactions and 69 genes.
The model file names no subsystems; reactions are grouped by the subsystem or pathway that their identifiers have in BiGG, VMH, KEGG or MetaCyc, so a group may be only a fragment of its pathway.

reaction | equation | compartment | EC | gene rule | PMID
5DGLCNR: 5-dehydro-D-gluconate reductase | 5-Dehydro-D-gluconate + H+ + NADPH <=> D-Gluconate + NADP+ | cytosol | 1.1.1.69 | WP_047811414.1 | -
ACNML: N-Acetylneuraminate lyase | N-Acetylneuraminate => N-Acetyl-D-mannosamine + Pyruvate | cytosol | 4.1.3.3 | - | -
AMANK: N-acetyl-D-mannosamine kinase | N-Acetyl-D-mannosamine + ATP => N-Acetyl-D-mannosamine 6-phosphate + ADP + H+ | cytosol | 2.7.1.60 | WP_053006426.1 | -
AMANAPEr: N-acetylmannosamine 6-phosphate epimerase | N-Acetyl-D-mannosamine 6-phosphate <=> N-Acetyl-D-glucosamine 6-phosphate | cytosol | 5.1.3.9 | - | -
AGDC: N-acetylglucosamine-6-phosphate deacetylase | N-Acetyl-D-glucosamine 6-phosphate + H2O => Acetate + D-Glucosamine 6-phosphate | cytosol | 3.5.1.25 | WP_047808555.1 or WP_047809426.1 | -
MCITL2: Methylisocitrate lyase | Methylisocitrate <=> Pyruvate + Succinate | cytosol | 4.1.3.30 | - | -
OCOAT2r: 3-oxoacid CoA-transferase (Succinyl-CoA: 3-methylbutanoate) | Succinyl-CoA + 3-Methylbutanoic acid <=> Succinate + Isovaleryl-CoA | cytosol | - | WP_047810152.1 | -
VOR1b: 4-methyl-2-oxopentaoate dehydrogenase (ferredoxin) | 4-Methyl-2-oxopentanoate + CoA + Ferredoxin (oxidized form 4:2) <=> CO2 + H+ + Isovaleryl-CoA + Ferredoxin (reduced form 4:2) | cytosol | - | WP_047809528.1 and WP_047809529.1 and WP_047809530.1 and WP_047809531.1 | -
POR3b: Pyruvate synthase | 2-Oxobutanoate + CoA + Ferredoxin (oxidized form 4:2) <=> CO2 + H+ + Propanoyl-CoA + Ferredoxin (reduced form 4:2) | cytosol | - | WP_047809528.1 and WP_047809529.1 and WP_047809530.1 and WP_047809531.1 | -
VOR2b: 3-methyl-2-oxobutanoate dehydrogenase (ferredoxin) | 3-Methyl-2-oxobutanoate + CoA + Ferredoxin (oxidized form 4:2) <=> CO2 + H+ + Isobutyryl-CoA + Ferredoxin (reduced form 4:2) | cytosol | - | WP_047809528.1 and WP_047809529.1 and WP_047809530.1 and WP_047809531.1 | -
VOR3b: 3-methyl-2-oxopentanoate dehydrogenase (ferredoxin) | (S)-3-Methyl-2-oxopentanoate + CoA + Ferredoxin (oxidized form 4:2) <=> CO2 + H+ + 2-Methylbutanoyl-CoA + Ferredoxin (reduced form 4:2) | cytosol | - | WP_047809528.1 and WP_047809529.1 and WP_047809530.1 and WP_047809531.1 | -
MCITS: 2-methylcitrate synthase | H2O + Oxaloacetate + Propanoyl-CoA => 2-Methylcitrate + CoA + H+ | cytosol | 2.3.3.5 | WP_047808443.1 | -
PTA2: Phosphate acetyltransferase | Phosphate + Propanoyl-CoA => CoA + Propanoyl phosphate | cytosol | 2.3.1.8 | - | -
PPAKr: Propionate kinase | ADP + Propanoyl phosphate <=> ATP + Propionate (n-C3:0) | cytosol | 2.7.2.15 | WP_047811235.1 | -
ACCOAL: Acetate-CoA ligase (ADP-forming) | ATP + CoA + Propionate (n-C3:0) => ADP + Phosphate + Propanoyl-CoA | cytosol | 6.2.1.13 | - | -
ALCD19: Alcohol dehydrogenase (glycerol) | D-Glyceraldehyde + H+ + NADH <=> Glycerol + NAD+ | cytosol | 1.1.1.72 | WP_047811631.1 or WP_047812200.1 | -
GLYK: Glycerol kinase | ATP + Glycerol => ADP + Glycerol 3-phosphate + H+ | cytosol | 2.7.1.30 | WP_047808860.1 | -
G3PD2: Glycerol-3-phosphate dehydrogenase (NADP) | Glycerol 3-phosphate + NADP+ <=> Dihydroxyacetone phosphate + H+ + NADPH | cytosol | 1.1.1.94 | WP_047809254.1 | -
TGBPA: Tagatose-bisphosphate aldolase | D-Tagatose 1,6-biphosphate <=> Dihydroxyacetone phosphate + Glyceraldehyde 3-phosphate | cytosol | 4.1.2.40 | - | -
ALCD4: Alcohol dehydrogenase (butanol) | NAD+ + Butanol <=> Butanal + H+ + NADH | cytosol | 1.1.1, 1.1.1.- | WP_047811631.1 | -
ALDD3y: Aldehyde dehydrogenase (propanal, NADP) | H2O + NADP+ + Propanal => 2 H+ + NADPH + Propionate (n-C3:0) | cytosol | - | WP_047810054.1 | -
ALLTAMH: Allantoate amidohydrolase | Allantoate + 2 H+ + 2 H2O => CO2 + 2 Ammonium + (-)-Ureidoglycolate | cytosol | 3.5.3.9 | WP_047811055.1 | -
ALTRH: Altronate hydrolase | D-Altronate => 2-Dehydro-3-deoxy-D-gluconate + H2O | cytosol | 4.2.1.7 | WP_047808576.1 or WP_047810107.1 | -
DDGLK: 2-dehydro-3-deoxygluconokinase | 2-Dehydro-3-deoxy-D-gluconate + ATP => 2-Dehydro-3-deoxy-D-gluconate 6-phosphate + ADP + H+ | cytosol | 2.7.1.45 | WP_047810105.1 | -
ARABDI: L-fucose isomerase | D Arabinose <=> D-Ribulose | cytosol | 5.3.1.3 | WP_047808093.1 | -
ARGDr: Arginine deiminase | L-Arginine + H2O => L-Citrulline + Ammonium | cytosol | 3.5.3.6 | WP_047808472.1 | -
CDGUNPD: 3,5-cyclic-nucleotide phosphodiesterase | H2O + Cyclic diguanosine monophosphate => H+ + 5-Phosphoguanylyl(3->5)guanosine | cytosol | - | WP_047808799.1 or WP_047808816.1 or WP_047810045.1 or WP_047811005.1 or WP_053006481.1 or WP_053006558.1 or WP_083995814.1 or WP_083995938.1 or WP_083996211.1 | -
DHEDAA: 2,4-dihydroxyhept-2-ene-1,7-dioic acid aldolase | 2,4-Dihydroxyhept-2-enedioate => Pyruvate + Succinic semialdehyde | cytosol | 4.1.2.52 | - | -
DRBK: Deoxyribokinase | ATP + Deoxyribose => 2-Deoxy-D-ribose 5-phosphate + ADP + H+ | cytosol | 2.7.1.15 | - | -
DRPA: Deoxyribose-phosphate aldolase | 2-Deoxy-D-ribose 5-phosphate => Acetaldehyde + Glyceraldehyde 3-phosphate | cytosol | 4.1.2.4 | WP_047810050.1 | -
ALDD2x: Aldehyde dehydrogenase (acetaldehyde, NAD) | Acetaldehyde + H2O + NAD+ => Acetate + 2 H+ + NADH | cytosol | 1.2.1.5 | WP_047810054.1 | -
ALDD2y: Aldehyde dehydrogenase (acetaldehyde, NADP) | Acetaldehyde + H2O + NADP+ => Acetate + 2 H+ + NADPH | cytosol | 1.2.1.5 | WP_047810054.1 | -
PPM2: Phosphopentomutase 2 (deoxyribose) | 2-Deoxy-D-ribose 1-phosphate <=> 2-Deoxy-D-ribose 5-phosphate | cytosol | 5.4.2.7 | WP_047809522.1 | -
FFSD: Beta-fructofuranosidase | H2O + Sucrose 6-phosphate => D-Fructose + D-Glucose 6-phosphate | cytosol | 3.2.1.26 | WP_047811365.1 | -
HEX7: Hexokinase (D-fructose:ATP) | ATP + D-Fructose => ADP + D-Fructose 6-phosphate + H+ | cytosol | 2.7.1.4 | - | -
MAN6PI: Mannose-6-phosphate isomerase | D-Mannose 6-phosphate <=> D-Fructose 6-phosphate | cytosol | 5.3.1.8 | WP_047808709.1 or WP_047808718.1 or WP_047809998.1 | -
PGMT: Phosphoglucomutase | D-Glucose 1-phosphate <=> D-Glucose 6-phosphate | cytosol | 5.4.2.5 | WP_047808853.1 or WP_047811877.1 | -
FRUK: Fructose-1-phosphate kinase | ATP + D-Fructose 1-phosphate => ADP + D-Fructose 1,6-bisphosphate + H+ | cytosol | 2.7.1.56 | WP_047810420.1 | -
GALKr: Galactokinase | ATP + D-Galactose <=> ADP + Alpha-D-Galactose 1-phosphate + H+ | cytosol | 2.7.1.6 | WP_047810466.1 | -
GLTPD: Galactitol-1-phosphate dehydrogenase | Galactitol 1-phosphate + NAD+ <=> H+ + NADH + D-Tagatose 6-phosphate | cytosol | 1.1.1.251, 1.1.1. | - | -
PFK_2: Phosphofructokinase | ATP + D-Tagatose 6-phosphate => ADP + H+ + D-Tagatose 1,6-biphosphate | cytosol | 2.7.1.56 | WP_047808223.1 | -
GUI1: Glucuronate isomerase (D-glucuronate) | D-Glucuronate <=> D-Fructuronate | cytosol | 5.3.1.12 | WP_047810103.1 | -
MANAO: Mannonate oxidoreductase | D-Mannonate + NAD+ <=> D-Fructuronate + H+ + NADH | cytosol | 1.1.1.57 | - | -
GUI2: Glucuronate isomerase (D-galacturonate) | D-Galacturonate <=> D-Tagaturonate | cytosol | 5.3.1.12 | WP_047810103.1 | -
TAGURr: Tagaturonate reductase | D-Altronate + NAD+ <=> H+ + NADH + D-Tagaturonate | cytosol | 1.1.1.58 | WP_047810106.1 | -
HADPCOADH3: 3-hydroxyadipyl-CoA dehydrogenase (NAD+) | (3S)-3-Hydroxyadipyl-CoA + NAD+ <=> H+ + NADH + 3-Oxoadipyl-CoA | cytosol | 1.1.1.35 | WP_047810967.1 | -
HPYRRx: Hydroxypyruvate reductase (NADH) | H+ + Hydroxypyruvate + NADH => (R)-Glycerate + NAD+ | cytosol | 1.1.1.81 | WP_047810426.1 | -
INOSR: Ketoinositol reductase | Myo-Inositol + NADP+ <=> H+ + NADPH + 2-Inosose | cytosol | - | WP_047808780.1 | -
LCADi: Lactaldehyde dehydrogenase | H2O + L-Lactaldehyde + NAD+ => 2 H+ + L-Lactate + NADH | cytosol | 1.2.1.22 | WP_047810054.1 | -
MNNH: D-mannonate hydrolyase | D-Mannonate => 2-Dehydro-3-deoxy-D-gluconate + H2O | cytosol | 4.2.1.8 | WP_047811413.1 | -
OBTFL: 2-Oxobutanoate formate lyase | 2-Oxobutanoate + CoA => Formate + Propanoyl-CoA | cytosol | 2.3.1.54 | WP_047809116.1 and WP_047809117.1 | -
PACCOAL: Phenylacetate-CoA ligase | ATP + CoA + Phenylacetic acid => AMP + Phenylacetyl-CoA + Diphosphate | cytosol | 6.2.1.30 | WP_047808737.1 or WP_047810538.1 | -
PGLYCP: Phosphoglycolate phosphatase | 2-Phosphoglycolate + H2O => Glycolate + Phosphate | cytosol | 3.1.3.18 | WP_047808007.1 or WP_047809219.1 or WP_047810445.1 or WP_053006307.1 | -
GLYCTO3: Glycolate oxidase | Glycolate + Menaquinone 8 => Glyoxylate + Menaquinol 8 | cytosol | - | WP_047810429.1 and WP_047810430.1 | -
PMANM: Phosphomannomutase | D-Mannose 1-phosphate <=> D-Mannose 6-phosphate | cytosol | 5.4.2.8 | WP_047808159.1 or WP_047808718.1 | -
PPM: Phosphopentomutase | Alpha-D-Ribose 1-phosphate <=> Alpha-D-Ribose 5-phosphate | cytosol | 5.4.2, 5.4.2.2, 5.4.2.7 | WP_047809522.1 | -
RBK: Ribokinase | ATP + D-Ribose => ADP + H+ + Alpha-D-Ribose 5-phosphate | cytosol | 2.7.1.15 | WP_047808344.1 | -
SUCR: Sucrose hydrolyzing enzyme | H2O + Sucrose => D-Fructose + D-Glucose | cytosol | 3.2.1.48 | WP_047811365.1 | -
UDPG4E: UDPglucose 4-epimerase | UDPglucose <=> UDPgalactose | cytosol | 5.1.3.2 | WP_047808717.1 or WP_047809676.1 or WP_047809801.1 or WP_047810013.1 or WP_047810467.1 or WP_047810668.1 or WP_047811429.1 | -
XYLI1: Xylose isomerase | D-Xylose <=> D-Xylulose | cytosol | 5.3.1.5 | - | -
XYLK: Xylulokinase | ATP + D-Xylulose => ADP + H+ + D-Xylulose 5-phosphate | cytosol | 2.7.1.17 | WP_047808044.1 | -
AMALT1: Amylomaltase (maltotriose) | Maltose + Maltotriose => D-Glucose + Maltotetraose | cytosol | 2.4.1.25 | WP_047810444.1 | -
AMALT2: Amylomaltase (maltotetraose) | Maltose + Maltotetraose => D-Glucose + Maltopentaose | cytosol | 2.4.1.25 | WP_047810444.1 | -
AMALT3: Amylomaltase (maltopentaose) | Maltose + Maltopentaose => D-Glucose + Maltohexaose | cytosol | 2.4.1.25 | WP_047810444.1 | -
AMALT4: Amylomaltase (maltohexaose) | Maltose + Maltohexaose => D-Glucose + Maltoheptaose | cytosol | 2.4.1.25 | WP_047810444.1 | -
MLTP3: Maltodextrin phosphorylase (maltoheptaose) | Maltoheptaose + Phosphate <=> D-Glucose 1-phosphate + Maltohexaose | cytosol | 2.4.1.1 | - | -
MLTP2: Maltodextrin phosphorylase (maltohexaose) | Maltohexaose + Phosphate <=> D-Glucose 1-phosphate + Maltopentaose | cytosol | 2.4.1.1 | - | -
MOTS2: Maltooligosyltrehalose synthase (maltopentaose) | Maltopentaose => Maltotriosyltrehalose | cytosol | - | - | -
MOTH2: Maltooligosyltrehalose trehalohydrolase (maltotriosyltrehalose) | H2O + Maltotriosyltrehalose => Maltotriose + Trehalose | cytosol | - | - | -
MTI: Maltose trehalose isomerase | Trehalose <=> Maltose | cytosol | 5.4.99.16 | - | -

Genes: WP_047811414.1, WP_047808555.1, WP_047809426.1, WP_047811631.1, WP_047812200.1, WP_047810054.1, WP_047811055.1, WP_047808576.1, WP_047810107.1, WP_047810444.1, WP_053006426.1, WP_047808093.1, WP_047808472.1, WP_047808799.1, WP_047808816.1, WP_047810045.1, WP_047811005.1, WP_053006481.1, WP_053006558.1, WP_083995814.1, WP_083995938.1, WP_083996211.1, WP_047810105.1, WP_047810050.1, WP_047811365.1, WP_047810420.1, WP_047809254.1, WP_047810466.1, WP_047810429.1, WP_047810430.1, WP_047808860.1, WP_047810103.1, WP_047810967.1, WP_047810426.1, WP_047808780.1, WP_047808709.1, WP_047808718.1, WP_047809998.1, WP_047808443.1, WP_047811413.1, WP_047809116.1, WP_047809117.1, WP_047810152.1, WP_047808737.1, WP_047810538.1, WP_047808223.1, WP_047808007.1, WP_047809219.1, WP_047810445.1, WP_053006307.1, WP_047808853.1, WP_047811877.1, WP_047808159.1, WP_047809528.1, WP_047809529.1, WP_047809530.1, WP_047809531.1, WP_047811235.1, WP_047809522.1, WP_047808344.1, WP_047810106.1, WP_047808717.1, WP_047809676.1, WP_047809801.1, WP_047810013.1, WP_047810467.1, WP_047810668.1, WP_047811429.1, WP_047808044.1